GMP biosynthesis in Leptotrombidium deliense

Class: Purine metabolism. Proteins placed by automatic annotation (unreviewed entries).

Other members. Genes: B4U80_05655 (A0A443SKY0)
